Malonyl-CoA biosynthesis in Meiothermus granaticius NBRC 107808

Class: Lipid metabolism. Proteins placed by automatic annotation (unreviewed entries).

Sub-pathway: malonyl-CoA from acetyl-CoA
Step 1 of 1: biotin carboxylase (EC 6.3.4.14). Genes: accC (Mgrana_03232, A0A399F7C0)
  N(6)-biotinyl-L-lysyl-[protein] + hydrogencarbonate + ATP = N(6)-carboxybiotinyl-L-lysyl-[protein] + ADP + phosphate + H(+) [RHEA:13501]
Step 1 of 1: acetyl-CoA carboxytransferase (EC 2.1.3.15). Genes: accD (Mgrana_00801, A0A399F9L5), accA (Mgrana_00802, A0A399FAW7)
  N(6)-carboxybiotinyl-L-lysyl-[protein] + acetyl-CoA = N(6)-biotinyl-L-lysyl-[protein] + malonyl-CoA [RHEA:54728]
